Redox homeostasis > thiol-based redox regulation > thioredoxin reductase activities
Chenopodium quinoa, MapMan bin assignment (MapMan store resource 546)

Identifier: 10.4.1
Parent bin: Redox homeostasis > thiol-based redox regulation
Child terms with annotated genes: Redox homeostasis > thiol-based redox regulation > thioredoxin reductase activities > NADPH-dependent thioredoxin reductase (NTRC) (6); Redox homeostasis > thiol-based redox regulation > thioredoxin reductase activities > ferredoxin-dependent thioredoxin reductase (FTR) complex (6)

Redox homeostasis > thiol-based redox regulation > thioredoxin reductase activities > NADPH-dependent thioredoxin reductase (NTRC) (6):
aur62003716-ra, aur62018027-ra, aur62024464-ra, aur62026055-ra, aur62039147-ra, aur62043734-ra

Redox homeostasis > thiol-based redox regulation > thioredoxin reductase activities > ferredoxin-dependent thioredoxin reductase (FTR) complex (6):
- aur62001211-ra
- aur62022118-ra
- aur62028426-ra
- aur62032082-ra
- aur62038497-ra
- aur62041855-ra
